# Nutrient uptake > nitrogen assimilation

Organism: Physcomitrium patens
Source: MapMan bin assignment (MapMan store resource 542)

Nutrient uptake > nitrogen assimilation > nitrate uptake system (12):
- pp3c22_9060v3.1
- pp3c16_10420v3.1
- pp3c18_3270v3.1
- pp3c22_5710v3.1
- pp3c7_13340v3.1
- pp3c22_21990v3.1
- pp3c22_21950v3.1
- pp3c19_21550v3.1
- pp3c22_21970v3.1
- pp3c21_13230v3.1
- pp3c19_10820v3.1
- pp3c19_10950v3.1

Nutrient uptake > nitrogen assimilation > nitrate assimilation (5):
pp3c10_9540v3.1 pp3c10_9670v3.1 pp3c14_9410v3.1 pp3c16_15880v3.1 pp3c27_6610v3.1

Nutrient uptake > nitrogen assimilation > ammonium assimilation (10):
pp3c8_17940v3.1, pp3c16_19110v3.1, pp3c18_10760v3.1, pp3c14_8740v3.1, pp3c21_8810v3.1, pp3c21_8940v3.1, pp3c18_10780v3.1, pp3c5_20080v3.1, pp3c10_8200v3.1, pp3c7_6520v3.1

Nutrient uptake > nitrogen assimilation > glutamate deamination (9):
- pp3c13_16600v3.1
- pp3c14_22460v3.1
- pp3c19_11670v3.1
- pp3c1_36440v3.1
- pp3c2_4200v3.1
- pp3c3_20260v3.1
- pp3c4_7960v3.1
- pp3c4_7965v3.1
- pp3c8_13280v3.1

Nutrient uptake > nitrogen assimilation > aspartate aminotransferase (5):
- pp3c10_1870v3.1
- pp3c13_20420v3.1
- pp3c1_20690v3.1
- pp3c21_13720v3.1
- pp3c21_13723v3.1

Identifier: 25.1
Parent bin: Nutrient uptake
Child terms with annotated genes: Nutrient uptake > nitrogen assimilation > nitrate uptake system (12); Nutrient uptake > nitrogen assimilation > nitrate assimilation (5); Nutrient uptake > nitrogen assimilation > ammonium assimilation (10); Nutrient uptake > nitrogen assimilation > glutamate deamination (9); Nutrient uptake > nitrogen assimilation > aspartate aminotransferase (5)
